Pathway: Styrene degradation - Mycolicibacterium aichiense
KEGG pathway maic00643
Organism: Mycolicibacterium aichiense (Prokaryotes > Bacteria > Actinomycetota > Mycolicibacterium)
Derived from the reference map by orthology, which does not show that the pathway is active here.
Class: Metabolism > Xenobiotics biodegradation and metabolism

[Reactions]
Homogentisate => 4-Maleylacetoacetate. Homogentisate + Oxygen <=> 4-Maleylacetoacetate (R02519, EC 1.13.11.5). Catalysed by homogentisate 1,2-dioxygenase: hmgA (MAIC_14970).
Acrylonitrile => Acrylamide. Acrylamide <=> Acrylonitrile + H2O (R05379, EC 4.2.1.84). Catalysed by nitrile hydratase subunit alpha: nthA (MAIC_45030), MAIC_51020; nitrile hydratase subunit beta: MAIC_45040, nthB (MAIC_51030).
Acrylamide => Acrylic acid. Acrylic acid + Ammonia <=> Acrylamide + H2O (R05551, EC 3.5.1.4). Catalysed by amidase: amiC (MAIC_18790), MAIC_28350, amiA2 (MAIC_35260), amiB2 (MAIC_40510).
Phenylacetaldehyde => Phenylacetic acid. Phenylacetaldehyde + NAD+ + H2O <=> Phenylacetic acid + NADH + H+ (R02536, EC 1.2.1.39). Catalysed by phenylacetaldehyde dehydrogenase: MAIC_15120.
Phenylacetonitrile => 2-Phenylacetamide. Phenylacetonitrile + H2O <=> 2-Phenylacetamide (R07854, EC 4.2.1.84). Catalysed by nitrile hydratase subunit alpha: nthA, MAIC_51020; nitrile hydratase subunit beta: MAIC_45040, nthB.
2-Phenylacetamide => Phenylacetic acid. 2-Phenylacetamide + H2O <=> Phenylacetic acid + Ammonia (R02540, EC 3.5.1.4). Catalysed by amidase: amiC, MAIC_28350, amiA2, amiB2.
